Organism: Secale cereale
Source: MapMan bin assignment (PLAZA 5.0)

L-galactose biosynthesis pathway (15):
GWHGASIY005150, GWHGASIY006198, GWHGASIY012811, GWHGASIY016640, GWHGASIY016947, GWHGASIY019065, GWHGASIY019697, GWHGASIY024621, GWHGASIY025066, GWHGASIY025364, GWHGASIY027247, GWHGASIY038235, GWHGASIY038518, GWHGASIY041235, GWHGASIY043874

L-gulose and D-gluconorate biosynthesis pathways (27):
GWHGASIY000822, GWHGASIY000840, GWHGASIY003342, GWHGASIY006858, GWHGASIY010990, GWHGASIY016481, GWHGASIY020298, GWHGASIY024160, GWHGASIY024983, GWHGASIY027524, GWHGASIY027525, GWHGASIY027530, GWHGASIY029414, GWHGASIY030166, GWHGASIY030167, GWHGASIY030722, GWHGASIY030724, GWHGASIY030835, GWHGASIY034979, GWHGASIY034990, GWHGASIY035670, GWHGASIY039526, GWHGASIY040624, GWHGASIY041803, GWHGASIY042815,
GWHGASIY043802, GWHGASIY043803

Transporter (2):
GWHGASIY014814, GWHGASIY017882

MapMan bin: Redox homeostasis > ascorbate-based redox regulation > ascorbate metabolism
Identifier: 10.5.6
Parent bin: Redox homeostasis > ascorbate-based redox regulation
Child terms with annotated genes: Redox homeostasis > ascorbate-based redox regulation > ascorbate metabolism > L-galactose biosynthesis pathway (15); Redox homeostasis > ascorbate-based redox regulation > ascorbate metabolism > L-gulose and D-gluconorate biosynthesis pathways (27); Redox homeostasis > ascorbate-based redox regulation > ascorbate metabolism > ascorbate transporter (2)
